Organism: Amaranthus hypochondriacus
Source: PlantRegMap
Method: promoter scan with the factor's binding motif, no further support

Genes with the motif in their promoter (379):
AHYPO_014889, AHYPO_016309, AHYPO_011847, AHYPO_004010, AHYPO_018536, AHYPO_008749, AHYPO_022180, AHYPO_020034, AHYPO_015839, AHYPO_000242, AHYPO_001897, AHYPO_016963, AHYPO_003084, AHYPO_021825, AHYPO_000228, AHYPO_010454, AHYPO_022299, AHYPO_007829, AHYPO_007106, AHYPO_003407, AHYPO_017876, AHYPO_015529, AHYPO_022122, AHYPO_020351, AHYPO_015243,
AHYPO_001043, AHYPO_004324, AHYPO_020869, AHYPO_012132, AHYPO_001059, AHYPO_014345, AHYPO_014257, AHYPO_011325, AHYPO_000014, AHYPO_004282, AHYPO_002665, AHYPO_018726, AHYPO_022683, AHYPO_008613, AHYPO_008037, AHYPO_015923, AHYPO_005561, AHYPO_013677, AHYPO_012812, AHYPO_010740, AHYPO_005917, AHYPO_021875, AHYPO_021946, AHYPO_021832, AHYPO_001615,
AHYPO_022267, AHYPO_012993, AHYPO_007910, AHYPO_012989, AHYPO_013943, AHYPO_000402, AHYPO_016287, AHYPO_011244, AHYPO_022863, AHYPO_007900, AHYPO_009599, AHYPO_008526, AHYPO_002083, AHYPO_003267, AHYPO_013588, AHYPO_004401, AHYPO_001304, AHYPO_009712, AHYPO_011562, AHYPO_009053, AHYPO_015419, AHYPO_011510, AHYPO_021319, AHYPO_010426, AHYPO_020663,
AHYPO_014020, AHYPO_008090, AHYPO_013929, AHYPO_002773, AHYPO_008313, AHYPO_008440, AHYPO_005051, AHYPO_019946, AHYPO_000810, AHYPO_004832, AHYPO_013230, AHYPO_011739, AHYPO_022405, AHYPO_003803, AHYPO_008317, AHYPO_000542, AHYPO_016242, AHYPO_021163, AHYPO_011376, AHYPO_001566, AHYPO_011913, AHYPO_018725, AHYPO_004599, AHYPO_012709, AHYPO_013930,
AHYPO_013674, AHYPO_006338, AHYPO_005878, AHYPO_020217, AHYPO_005023, AHYPO_007978, AHYPO_021307, AHYPO_003553, AHYPO_004353, AHYPO_015477, AHYPO_022365, AHYPO_019685, AHYPO_002849, AHYPO_019624, AHYPO_020308, AHYPO_015337, AHYPO_011025, AHYPO_008178, AHYPO_012956, AHYPO_001687, AHYPO_014391, AHYPO_010101, AHYPO_022194, AHYPO_016661, AHYPO_000521,
AHYPO_003233, AHYPO_013141, AHYPO_001028, AHYPO_005060, AHYPO_014013, AHYPO_004546, AHYPO_017529, AHYPO_019310, AHYPO_018405, AHYPO_014665, AHYPO_012454, AHYPO_000992, AHYPO_001968, AHYPO_017881, AHYPO_004976, AHYPO_010928, AHYPO_007278, AHYPO_007289, AHYPO_000437, AHYPO_016069, AHYPO_006923, AHYPO_007795, AHYPO_009463, AHYPO_006514, AHYPO_009908,
AHYPO_004410, AHYPO_009067, AHYPO_018411, AHYPO_013605, AHYPO_004073, AHYPO_015579, AHYPO_013344, AHYPO_022611, AHYPO_020555, AHYPO_012868, AHYPO_006311, AHYPO_008187, AHYPO_008787, AHYPO_008867, AHYPO_012032, AHYPO_020863, AHYPO_011173, AHYPO_007385, AHYPO_006601, AHYPO_013607, AHYPO_013831, AHYPO_002376, AHYPO_019746, AHYPO_002692, AHYPO_018680,
AHYPO_006742, AHYPO_007578, AHYPO_012010, AHYPO_011598, AHYPO_019090, AHYPO_004842, AHYPO_021348, AHYPO_013506, AHYPO_001141, AHYPO_018434, AHYPO_002175, AHYPO_008816, AHYPO_010092, AHYPO_001224, AHYPO_011872, AHYPO_002167, AHYPO_017740, AHYPO_015033, AHYPO_006835, AHYPO_004086, AHYPO_000336, AHYPO_009907, AHYPO_004183, AHYPO_007972, AHYPO_003916,
AHYPO_007254, AHYPO_016018, AHYPO_003850, AHYPO_011729, AHYPO_019502, AHYPO_002589, AHYPO_022555, AHYPO_019657, AHYPO_003761, AHYPO_013209, AHYPO_021809, AHYPO_016311, AHYPO_013430, AHYPO_002955, AHYPO_011194, AHYPO_005411, AHYPO_014241, AHYPO_012482, AHYPO_018645, AHYPO_007294, AHYPO_014526, AHYPO_022083, AHYPO_016362, AHYPO_018320, AHYPO_011538,
AHYPO_006718, AHYPO_006158, AHYPO_017076, AHYPO_014094, AHYPO_010494, AHYPO_020185, AHYPO_002106, AHYPO_021960, AHYPO_008656, AHYPO_003802, AHYPO_013004, AHYPO_019407, AHYPO_019206, AHYPO_007310, AHYPO_008680, AHYPO_018314, AHYPO_022052, AHYPO_013861, AHYPO_017401, AHYPO_017421, AHYPO_019853, AHYPO_019368, AHYPO_005607, AHYPO_012001, AHYPO_019699,
AHYPO_000130, AHYPO_000410, AHYPO_020865, AHYPO_003636, AHYPO_002639, AHYPO_006641, AHYPO_021384, AHYPO_010116, AHYPO_009840, AHYPO_006155, AHYPO_005758, AHYPO_013359, AHYPO_016689, AHYPO_003912, AHYPO_018466, AHYPO_016896, AHYPO_022705, AHYPO_012569, AHYPO_019681, AHYPO_017999, AHYPO_012509, AHYPO_021462, AHYPO_018954, AHYPO_003394, AHYPO_014262,
AHYPO_007281, AHYPO_004396, AHYPO_020433, AHYPO_010182, AHYPO_022396, AHYPO_008827, AHYPO_011520, AHYPO_009194, AHYPO_003940, AHYPO_020276, AHYPO_015128, AHYPO_020602, AHYPO_010702, AHYPO_019967, AHYPO_005604, AHYPO_001813, AHYPO_018771, AHYPO_014500, AHYPO_010598, AHYPO_002161, AHYPO_019154, AHYPO_019669, AHYPO_003481, AHYPO_021155, AHYPO_002791,
AHYPO_013571, AHYPO_012447, AHYPO_018548, AHYPO_005605, AHYPO_009366, AHYPO_001951, AHYPO_009408, AHYPO_002609, AHYPO_009571, AHYPO_000699, AHYPO_006735, AHYPO_012128, AHYPO_018155, AHYPO_005703, AHYPO_000929, AHYPO_011291, AHYPO_005490, AHYPO_009436, AHYPO_015730, AHYPO_012127, AHYPO_009201, AHYPO_014250, AHYPO_021158, AHYPO_015338, AHYPO_011561,
AHYPO_010142, AHYPO_014971, AHYPO_012923, AHYPO_012634, AHYPO_002392, AHYPO_003541, AHYPO_017861, AHYPO_022117, AHYPO_014975, AHYPO_021059, AHYPO_015178, AHYPO_009857, AHYPO_013669, AHYPO_005930, AHYPO_017373, AHYPO_006106, AHYPO_007189, AHYPO_001803, AHYPO_020190, AHYPO_000798, AHYPO_002629, AHYPO_016322, AHYPO_000676, AHYPO_019518, AHYPO_000654,
AHYPO_015629, AHYPO_021367, AHYPO_009658, AHYPO_000597, AHYPO_020530, AHYPO_021675, AHYPO_014006, AHYPO_011871, AHYPO_012356, AHYPO_004470, AHYPO_016708, AHYPO_002847, AHYPO_020515, AHYPO_014124, AHYPO_015612, AHYPO_007354, AHYPO_005265, AHYPO_001723, AHYPO_003430, AHYPO_018704, AHYPO_007722, AHYPO_013251, AHYPO_005528, AHYPO_005633, AHYPO_009767,
AHYPO_010751, AHYPO_002216, AHYPO_010595, AHYPO_017527

Regulon: AHYPO_007908 targets
